A KEGG organism pathway
Organism: Tunturiibacter gelidiferens (Prokaryotes > Bacteria > Acidobacteriota > Tunturiibacter)
Projected from a reference pathway through KEGG orthologs, so not all of it need apply to this organism.
Only part of this genome's gene assignments is listed here.

[Genes]
secA (RBB81_11830): preprotein translocase subunit SecA [K03070; EC 7.4.2.8]
secE (RBB81_20405): preprotein translocase subunit SecE [K03073]
secF (RBB81_04330): preprotein translocase subunit SecF [K03074]
secG (RBB81_15560): preprotein translocase subunit SecG [K03075]
secY (RBB81_22920): preprotein translocase subunit SecY [K03076]
ffh (RBB81_11770): signal recognition particle subunit SRP54 [K03106; EC 3.6.5.4]
ftsY (RBB81_13495): fused signal recognition particle receptor [K03110]
RBB81_10945: twin-arginine translocase TatA/TatE family subunit [K03116]
tatC (RBB81_10940): sec-independent protein translocase protein TatC [K03118]
yajC (RBB81_04340): preprotein translocase subunit YajC [K03210]
yidC (RBB81_04985): YidC/Oxa1 family membrane protein insertase [K03217]
RBB81_03315: TolC family protein [K12340]
RBB81_12885: TolC family protein [K12340]
RBB81_19035: TolC family protein [K12340]

Name of this pathway: Bacterial secretion system - Tunturiibacter gelidiferens
KEGG pathway tgi03070
Class: Environmental Information Processing > Membrane transport
